Carnitine metabolism in Halomonas stenophila

Class: Amine and polyamine metabolism. Proteins placed by automatic annotation (unreviewed entries).

Member: carnitine 3-dehydrogenase (EC 1.1.1.108). Genes: FHR97_002938 (A0A7W5EXF5)
  carnitine + NAD(+) = 3-dehydrocarnitine + NADH + H(+) [RHEA:19265]
